Pyrimidine biosynthesis in Rhodanobacter denitrificans 2APBS1

Genome GCF_000230695.2 (Gammaproteobacteria); 9 of 10 orthologous groups present.

- PyrB, Asparta (COG0540; Hte carbamoyltransferase, catalytic subunit): R2APBS1_RS04170 (WP_015447000.1, 308 aa)
- PyrC, Dihydroorotase (COG0418; EC 3.5.2.3): R2APBS1_RS17190 (WP_015448888.1, 350 aa)
  (S)-dihydroorotate + H2O = N-carbamoyl-L-aspartate + H(+)
- PyrD, Dihydroorotate dehydrogenase (COG0167; EC 1.3.5.2): R2APBS1_RS11795 (WP_015448087.1, 345 aa)
  (S)-dihydroorotate + a quinone = orotate + a quinol
- PyrE, Orotate phosphoribosyltransferase (COG0461; EC 2.4.2.10): R2APBS1_RS18710 (WP_015449133.1, 215 aa)
  orotidine 5'-phosphate + diphosphate = orotate + 5-phospho-alpha-D-ribose 1-diphosphate
- PyrF, Orotidine-5'-phosphate decarboxylase (COG0284; EC 4.1.1.23): R2APBS1_RS03735 (WP_015446935.1, 272 aa)
  orotidine 5'-phosphate + H(+) = UMP + CO2
- Adk, Adenylate kinase (COG0563; EC 2.7.4.3): R2APBS1_RS01815 (WP_007514209.1, 194 aa)
  AMP + ATP = 2 ADP
- PyrH, Uridylate kinase (COG0528; EC 2.7.4.22): R2APBS1_RS05085 (WP_007512042.1, 240 aa)
  UMP + ATP = UDP + ADP
- Ndk, Nucleoside diphosphate kinase (COG0105; EC 2.7.4.6): R2APBS1_RS08695 (WP_007508348.1, 141 aa)
  (1) a ribonucleoside 5'-diphosphate + ATP = a ribonucleoside 5'-triphosphate + ADP. (2) a 2'-deoxyribonucleoside 5'-diphosphate + ATP = a 2'-deoxyribonucleoside 5'-triphosphate + ADP
- PyrG, CTP synthase (UTP-ammonia lyase) (COG0504; EC 6.3.4.2): R2APBS1_RS03750 (WP_015446938.1, 232 aa), R2APBS1_RS11195 (WP_015448018.1, 556 aa)
  UTP + L-glutamine + ATP + H2O = CTP + L-glutamate + ADP + phosphate + 2 H(+)
Not found in this genome: AllB (COG0044)
